A KEGG organism pathway
Organism: Alternaria alternata (Eukaryotes > Fungi > Ascomycetes > Dothideomycetes)
Projected from a reference pathway through KEGG orthologs, so not all of it need apply to this organism.

## Genes
CC77DRAFT_589926: P-loop containing nucleoside triphosphate hydrolase protein [K05643]
CC77DRAFT_1012214: ATP-dependent permease MDL2 [K05657]
CC77DRAFT_1022371: putative ABC transporter [K05658; EC 7.6.2.2]
CC77DRAFT_1031046: leptomycin
CC77DRAFT_1062463: P-loop containing nucleoside triphosphate hydrolase protein [K05658; EC 7.6.2.2]
CC77DRAFT_1089909: multidrug resistance protein 2 [K05658; EC 7.6.2.2]
CC77DRAFT_1091980: P-loop containing nucleoside triphosphate hydrolase protein [K05658; EC 7.6.2.2]
CC77DRAFT_300334: P-loop containing nucleoside triphosphate hydrolase protein [K05658; EC 7.6.2.2]
CC77DRAFT_976046: P-loop containing nucleoside triphosphate hydrolase protein [K05658; EC 7.6.2.2]
CC77DRAFT_991379: P-loop containing nucleoside triphosphate hydrolase protein [K05658; EC 7.6.2.2]
CC77DRAFT_1025216: iron-sulfur clusters transporter atm1, mitochondrial precursor [K05662]
CC77DRAFT_1095595: multidrug resistance-associated protein 1 [K05665; EC 7.6.2.3]

This pathway is ABC transporters - Alternaria alternata.
KEGG pathway aalt02010
Class: Environmental Information Processing > Membrane transport

The ATP-binding cassette (ABC) transporters form one of the largest known protein families, and are widespread in bacteria, archaea, and eukaryotes. They couple ATP hydrolysis to active transport of a wide variety of substrates such as ions, sugars, lipids, sterols, peptides, proteins, and drugs. The structure of a prokaryotic ABC transporter usually consists of three components; typically two integral membrane proteins each having six transmembrane segments, two peripheral proteins that bind and hydrolyze ATP, and a periplasmic (or lipoprotein) substrate-binding protein. Many of the genes for the three components form operons as in fact observed in many bacterial and archaeal genomes. On the other hand, in a typical eukaryotic ABC transporter, the membrane spanning protein and the ATP-binding protein are fused, forming a multi-domain protein with the membrane-spanning domain (MSD) and the nucleotide-binding domain (NBD).
